A KEGG organism pathway
Organism: Serratia nevei (Prokaryotes > Bacteria > Enterobacteria > Serratia)
Projected from a reference pathway through KEGG orthologs, so not all of it need apply to this organism.

Genes
wecA (OI978_05795): UDP-N-acetylglucosamine--undecaprenyl-phosphate N-acetylglucosaminephosphotransferase [K02851; EC 2.7.8.33, 2.7.8.35]
wecA (OI978_18020): UDP-N-acetylglucosamine--undecaprenyl-phosphate N-acetylglucosaminephosphotransferase [K02851; EC 2.7.8.33, 2.7.8.35]
rffM (OI978_05740): lipopolysaccharide N-acetylmannosaminouronosyltransferase [K02852; EC 2.4.1.180]
OI978_05750: TDP-N-acetylfucosamine:lipid II N-acetylfucosaminyltransferase [K12582; EC 2.4.1.325]
pgaC (OI978_14860): poly-beta-1,6-N-acetyl-D-glucosamine synthase [K11936; EC 2.4.1.-]
pgaD (OI978_14865): poly-beta-1,6-N-acetyl-D-glucosamine biosynthesis protein PgaD [K11937]
cysE (OI978_07010): serine O-acetyltransferase [K00640; EC 2.3.1.30]

Name of this pathway: Exopolysaccharide biosynthesis - Serratia nevei
KEGG pathway snev00543
Class: Metabolism > Glycan biosynthesis and metabolism
